Organism: Triticum turgidum
Source: MapMan bin assignment (PLAZA 5.0)

Component (6):
TRITD6Bv1G226950, TRITD7Bv1G079980, TRITD7Av1G106970, TRITD6Av1G226240, TRITD6Av1G226100, TRITD6Bv1G226900

MapMan bin: External stimuli response > pathogen > pattern-triggered immunity (PTI) network > fungal elicitor response > CERK1-LYK5 chitin receptor complex
Identifier: 26.9.1.2.1
Parent bin: External stimuli response > pathogen > pattern-triggered immunity (PTI) network > fungal elicitor response
Child terms with annotated genes: External stimuli response > pathogen > pattern-triggered immunity (PTI) network > fungal elicitor response > CERK1-LYK5 chitin receptor complex > component CERK1 (6)
